Upstream protein: ETS1
Organism: Homo sapiens
Modification: phosphorylation
Evidence: text mining, prediction, high-throughput screens or automatic expansion of pathway diagrams; not curated as such by hand; the effect may be indirect
Protein name: Protein C-ets-1

Proteins and sites reported downstream:
1. ETS1: Thr38 [REACH; PMID 25624342]